Pathway: Glycine, serine and threonine metabolism - Arcobacter porcinus
KEGG pathway apoc00260
Organism: Arcobacter porcinus (Prokaryotes > Bacteria > Campylobacterota > Arcobacter)
Genes are placed on KEGG's reference pathway by orthology. The organism may not use every step.
Class: Metabolism > Amino acid metabolism

Serine is derived from 3-phospho-D-glycerate, an intermediate of glycolysis, and glycine is derived from serine. Threonine is an essential amino acid, which animals cannot synthesize. In bacteria and plants, threonine is derived from aspartate.

[Threonine biosynthesis, aspartate => homoserine => threonine (module M00018, complete in this genome)]
(1) L-Aspartate => 4-Phospho-L-aspartate. ATP + L-Aspartate <=> ADP + 4-Phospho-L-aspartate (R00480, EC 2.7.2.4). Catalysed by aspartate kinase: lysC (APORC_1023).
(2) 4-Phospho-L-aspartate => L-Aspartate 4-semialdehyde. L-Aspartate 4-semialdehyde + Orthophosphate + NADP+ <=> 4-Phospho-L-aspartate + NADPH + H+ (R02291, EC 1.2.1.11). Catalysed by aspartate-semialdehyde dehydrogenase: asd (APORC_1503).
(3) L-Aspartate 4-semialdehyde <=> L-Homoserine. L-Homoserine + NAD+ <=> L-Aspartate 4-semialdehyde + NADH + H+ (R01773, EC 1.1.1.3). Catalysed by homoserine dehydrogenase: hom (APORC_0053). Alternatively: L-Homoserine + NADP+ <=> L-Aspartate 4-semialdehyde + NADPH + H+ (R01775, EC 1.1.1.3). Catalysed by homoserine dehydrogenase: hom.
(4) L-Homoserine => O-Phospho-L-homoserine. ATP + L-Homoserine <=> ADP + O-Phospho-L-homoserine (R01771, EC 2.7.1.39). Catalysed by homoserine kinase: thrB (APORC_0282).
(5) O-Phospho-L-homoserine => L-Threonine. O-Phospho-L-homoserine + H2O <=> L-Threonine + Orthophosphate (R01466, EC 4.2.3.1). Catalysed by threonine synthase: thrC (APORC_0310).

[Ectoine biosynthesis, aspartate => ectoine (module M00033, complete in this genome)]
(1) L-Aspartate => 4-Phospho-L-aspartate. Reaction R00480 (lysC), as in step 1 of module M00018.
(2) 4-Phospho-L-aspartate => L-Aspartate 4-semialdehyde. Reaction R02291 (asd), as in step 2 of module M00018.
(3) L-Aspartate 4-semialdehyde => L-2,4-Diaminobutanoate. L-Glutamate + L-Aspartate 4-semialdehyde <=> 2-Oxoglutarate + L-2,4-Diaminobutanoate (R06977, EC 2.6.1.76). Catalysed by diaminobutyrate-2-oxoglutarate transaminase: ectB (APORC_0128).
(4) L-2,4-Diaminobutanoate => N(gamma)-Acetyldiaminobutyrate. L-2,4-Diaminobutanoate + Acetyl-CoA <=> N(gamma)-Acetyldiaminobutyrate + CoA (R06978, EC 2.3.1.178). Catalysed by L-2,4-diaminobutyric acid acetyltransferase: ectA (APORC_0129).
(5) N(gamma)-Acetyldiaminobutyrate => Ectoine. N(gamma)-Acetyldiaminobutyrate <=> H2O + Ectoine (R06979, EC 4.2.1.108). Catalysed by L-ectoine synthase: ectC (APORC_0127).

[Serine biosynthesis, glycerate-3P => serine (module M00020, partly present)]
(1) 3-Phospho-D-glycerate <=> 3-Phosphonooxypyruvate. 3-Phospho-D-glycerate + NAD+ <=> 3-Phosphonooxypyruvate + NADH + H+ (R01513, EC 1.1.1.95). Catalysed by D-3-phosphoglycerate dehydrogenase / 2-oxoglutarate reductase: serA (APORC_0291).
(2) 3-Phosphonooxypyruvate <=> O-Phospho-L-serine. Reaction R04173. No gene is listed for this step.
(3) O-Phospho-L-serine => L-Serine. O-Phospho-L-serine + H2O <=> L-Serine + Orthophosphate (R00582, EC 3.1.3.3). Catalysed by phosphoserine phosphatase: serB (APORC_0245).

[Further reactions]
  Glycine <=> L-Serine. 5,10-Methylenetetrahydrofolate + Glycine + H2O <=> Tetrahydrofolate + L-Serine (R00945, EC 2.1.2.1). Catalysed by glycine hydroxymethyltransferase: glyA1 (APORC_0538), glyA2 (APORC_0715).
  L-Serine => Pyruvate. L-Serine <=> Pyruvate + Ammonia (R00220, EC 4.3.1.19). Catalysed by threonine dehydratase: ilvA (APORC_0314).
  Dihydrolipoylprotein => Lipoylprotein. Dihydrolipoylprotein + NAD+ <=> Lipoylprotein + NADH + H+ (R03815, EC 1.8.1.4). Catalysed by dihydrolipoyl dehydrogenase: lpdA (APORC_0703).
  L-Threonine => 2-Oxobutanoate. L-Threonine <=> 2-Oxobutanoate + Ammonia (R00996, EC 4.3.1.19). Catalysed by threonine dehydratase: ilvA.
  L-Serine => Phosphatidylserine. CDP-diacylglycerol + L-Serine <=> CMP + Phosphatidylserine (R01800, EC 2.7.8.8). Catalysed by CDP-diacylglycerol---serine O-phosphatidyltransferase: pssA (APORC_1101).
  L-Serine => L-Tryptophan. L-Serine + Indoleglycerol phosphate <=> L-Tryptophan + D-Glyceraldehyde 3-phosphate + H2O (R02722, EC 4.2.1.20). Catalysed by tryptophan synthase alpha chain: trpA (APORC_1386); tryptophan synthase beta chain: trpB2 (APORC_0775), trpB1 (APORC_2060).
  2-Phospho-D-glycerate <=> 3-Phospho-D-glycerate (R01518, EC 5.4.2.12). Catalysed by 2,3-bisphosphoglycerate-independent phosphoglycerate mutase: pgm (APORC_1650).

[Compounds on the reference map, across all species]
CO2; Ammonia; Pyruvate; Glycine; Glyoxylate; L-Aspartate; L-Serine; L-Tryptophan; L-Cysteine; Tetrahydrofolate; 2-Oxobutanoate; Choline; 5,10-Methylenetetrahydrofolate; Hydroxypyruvate; L-Threonine; 3-Phospho-D-glycerate; Sarcosine; D-Glycerate; L-Homoserine; Creatine; 5-Aminolevulinate; L-Aspartate 4-semialdehyde; Methylglyoxal; Betaine aldehyde; Guanidinoacetate; 2-Phospho-D-glycerate; Betaine; D-Serine; 1,3-Diaminopropane; O-Phospho-L-serine; N,N-Dimethylglycine; O-Phospho-L-homoserine; [Protein]-S8-aminomethyldihydrolipoyllysine; Aminoacetone; Lipoylprotein; L-Cystathionine; Phosphatidylserine; Dihydrolipoylprotein; 4-Phospho-L-aspartate; (R)-1-Aminopropan-2-ol; 3-Phosphonooxypyruvate; L-2,4-Diaminobutanoate; L-2-Amino-3-oxobutanoic acid; L-Allothreonine; Ectoine; N(gamma)-Acetyldiaminobutyrate; 5-Hydroxyectoine; N(alpha)-Acetyl-L-2,4-diaminobutyrate

[Modules complete in this genome]
  Ectoine biosynthesis, aspartate => ectoine (M00033)
  Threonine biosynthesis, aspartate => homoserine => threonine (M00018)

[Related pathways]
  Glycolysis / Gluconeogenesis; Citrate cycle (TCA cycle); Purine metabolism; Alanine, aspartate and glutamate metabolism; Cysteine and methionine metabolism; Valine, leucine and isoleucine biosynthesis; Lysine biosynthesis; Arginine and proline metabolism; Cyanoamino acid metabolism; D-Amino acid metabolism; Glycerophospholipid metabolism; Pyruvate metabolism; Glyoxylate and dicarboxylate metabolism; Propanoate metabolism; Methane metabolism; Porphyrin metabolism; Sulfur metabolism
